(R)-pantothenate biosynthesis in Micromonospora radicis

Class: Cofactor biosynthesis. Proteins placed by automatic annotation (unreviewed entries).

Sub-pathway: (R)-pantoate from 3-methyl-2-oxobutanoate
Step 1 of 2: 3-methyl-2-oxobutanoate hydroxymethyltransferase (EC 2.1.2.11). Genes: panB (D2L64_13385, A0A418MUH8)
  (6R)-5,10-methylene-5,6,7,8-tetrahydrofolate + 3-methyl-2-oxobutanoate + H2O = 2-dehydropantoate + (6S)-5,6,7,8-tetrahydrofolate [RHEA:11824]

Sub-pathway: beta-alanine from L-aspartate
Step 1 of 1: aspartate 1-decarboxylase (EC 4.1.1.11). Genes: panD (D2L64_25380, A0A418MNB7)
  L-aspartate + H(+) = beta-alanine + CO2 [RHEA:19497]

Sub-pathway: (R)-pantothenate from (R)-pantoate and beta-alanine
Step 1 of 1: pantoate--beta-alanine ligase (AMP-forming) (EC 6.3.2.1). Genes: panC (D2L64_25385, A0A418MND6)
  (R)-pantoate + beta-alanine + ATP = (R)-pantothenate + AMP + diphosphate + H(+) [RHEA:10912]
